Arginine and proline metabolism in unclassified Prevotella (metagenomic species pangenome msp_0948)
Subsystem of Gut microbiome atlas model msp_0948, a genome-scale metabolic model of unclassified Prevotella (metagenomic species pangenome msp_0948). It holds 7 reactions.
The model file names no subsystems; reactions are grouped by the subsystem or pathway that their identifiers have in BiGG, VMH, KEGG or MetaCyc, so a group may be only a fragment of its pathway.

reaction | equation | compartment | EC | gene rule | PMID
rxn00405: L-Arginine carboxy-lyase | L-Arginine + H+ → CO2 + Agmatine | cytosol | 4.1.1.19 | - | -
rxn01029: Agmatine iminohydrolase | H2O + Agmatine → NH3 + N-Carbamoylputrescine | cytosol | 3.5.3.12 | - | -
rxn00853: N-Carbamoylputrescine amidohydrolase | H2O + 2 H+ + N-Carbamoylputrescine → CO2 + NH3 + Putrescine | cytosol | 3.5.1.53 | - | -
rxn00855: Acetyl-CoA:alkane-alpha,omega-diamine N-acetyltransferase | Acetyl-CoA + Putrescine → CoA + H+ + N-Acetylputrescine | cytosol | 2.3.1.57 | - | -
rxn00856: putrescine:2-oxoglutarate aminotransferase | 2-Oxoglutarate + Putrescine ⇌ L-Glutamate + 4-Aminobutanal | cytosol | 2.6.1.29, 2.6.1.82 | - | -
rxn01851: 4-aminobutanal:NAD+ 1-oxidoreductase | H2O + NAD + 4-Aminobutanal → NADH + 2 H+ + GABA | cytosol | 1.2.1.19, 1.2.1.3 | - | -
rxn01374: Creatinine amidohydrolase | H2O + Creatinine → Creatine | cytosol | 3.5.2.10 | - | -